One subsystem of EMBL GEMs Conchiformibius steedae DSM 2580, a genome-scale metabolic model of Conchiformibius steedae DSM 2580: 18 reactions and 23 genes.
The model file names no subsystems; reactions are grouped by the subsystem or pathway that their identifiers have in BiGG, VMH, KEGG or MetaCyc, so a group may be only a fragment of its pathway.

1. Alcohol dehydrogenase (ethanol, NADP), EC 1.1.1.1, 1.1.1.184, 1.1.1.2
   Ethanol + NADP+ <-> Acetaldehyde + H+ + NADPH  (cytosol)
   Genes: WP_027021257.1

2. Enolase, EC 4.2.1.11
   D-Glycerate 2-phosphate <-> H2O + Phosphoenolpyruvate  (cytosol)
   Genes: WP_027021652.1

3. Pyruvate kinase, EC 2.7.1.40
   ADP + H+ + Phosphoenolpyruvate -> ATP + Pyruvate  (cytosol)
   Genes: WP_027021767.1 or WP_027022772.1

4. Pyruvate dehydrogenase, EC 2.3.1.12
   CoA + NAD+ + Pyruvate -> Acetyl-CoA + CO2 + NADH  (cytosol)
   Genes: (WP_027021282.1 and WP_027021284.1 and WP_027021472.1) or (WP_027021282.1 and WP_027021284.1 and WP_027022063.1)

5. Phosphoenolpyruvate synthase, EC 2.7.9.2
   ATP + H2O + Pyruvate -> AMP + 2 H+ + Phosphoenolpyruvate + Phosphate  (cytosol)
   Genes: WP_027021147.1

6. Fructose-bisphosphate aldolase, EC 4.1.2.13
   D-Fructose 1,6-bisphosphate <-> Dihydroxyacetone phosphate + Glyceraldehyde 3-phosphate  (cytosol)
   Genes: WP_027021839.1

7. Triose-phosphate isomerase, EC 5.3.1.1
   Dihydroxyacetone phosphate <-> Glyceraldehyde 3-phosphate  (cytosol)
   Genes: WP_027021905.1

8. Glyceraldehyde-3-phosphate dehydrogenase, EC 1.2.1.59
   Glyceraldehyde 3-phosphate + NAD+ + Phosphate <-> 3-Phospho-D-glyceroyl phosphate + H+ + NADH  (cytosol)
   Genes: WP_027022138.1

9. Phosphoglycerate kinase, EC 2.7.2.3
   3-Phospho-D-glycerate + ATP <-> 3-Phospho-D-glyceroyl phosphate + ADP  (cytosol)
   Genes: WP_027022654.1

10. Fructose-bisphosphatase, EC 3.1.3.11
   D-Fructose 1,6-bisphosphate + H2O -> D-Fructose 6-phosphate + Phosphate  (cytosol)
   Genes: WP_027021114.1 or WP_027021877.1

11. Glucose-6-phosphate isomerase, EC 5.3.1.9
   D-Glucose 6-phosphate <-> D-Fructose 6-phosphate  (cytosol)
   Genes: WP_027022021.1

12. Glucose-1-phosphatase, EC 3.1.3.10
   D-Glucose 1-phosphate + H2O -> D-Glucose + Phosphate  (periplasm)

13. Phosphoglycerate mutase, EC 5.4.2.12
   D-Glycerate 2-phosphate <-> 3-Phospho-D-glycerate  (cytosol)
   Genes: WP_027022032.1 or WP_027022212.1 or WP_051531945.1

14. Glucose-6-phosphate phosphatase, EC 3.1.3.9
   D-Glucose 6-phosphate + H2O -> D-Glucose + Phosphate  (cytosol)
   Genes: WP_027022773.1

15. Hexokinase (D-glucose:ATP), EC 2.7.1.2
   ATP + D-Glucose -> ADP + D-Glucose 6-phosphate + H+  (cytosol)
   Genes: WP_027022018.1

16. Glycogen phosphorylase
   Glycogen + Phosphate -> D-Glucose 1-phosphate  (cytosol)

17. Glucose-1-phosphate adenylyltransferase, EC 2.7.7.27
   ATP + D-Glucose 1-phosphate + H+ -> ADPglucose + Diphosphate  (cytosol)
   Genes: WP_027022171.1

18. Glycogen synthase (ADPGlc), EC 2.4.1.21
   ADPglucose -> ADP + Glycogen + H+  (cytosol)
   Genes: WP_084481823.1

Genes: WP_027021257.1, WP_027021652.1, WP_027021839.1, WP_027021114.1, WP_027021877.1, WP_027022773.1, WP_027022138.1, WP_084481823.1, WP_027022171.1, WP_027022018.1, WP_027021282.1, WP_027021284.1, WP_027021472.1, WP_027022063.1, WP_027022021.1, WP_027022654.1, WP_027022032.1, WP_027022212.1, WP_051531945.1, WP_027021147.1, WP_027021767.1, WP_027022772.1, WP_027021905.1

Subsystem: Glycolysis / Gluconeogenesis